GMP biosynthesis in Corythaeola cristata

Class: Purine metabolism. Proteins placed by automatic annotation (unreviewed entries).

Sub-pathway: GMP from XMP (L-Gln route)
Step 1 of 1: GMP synthase (glutamine-hydrolyzing) (EC 6.3.5.2). Genes: Gmps (CORCRI_R00941, A0A851LM93)
  XMP + L-glutamine + ATP + H2O = GMP + L-glutamate + AMP + diphosphate + 2 H(+) [RHEA:11680]
